Phenylalanine, tyrosine and tryptophan biosynthesis - Pseudomonas lurida
KEGG pathway pfx00400
Organism: Pseudomonas lurida (Prokaryotes > Bacteria > other Gammaproteobacteria > Pseudomonas)
Genes are placed on KEGG's reference pathway by orthology. The organism may not use every step.
Class: Metabolism > Amino acid metabolism

Shikimate pathway, phosphoenolpyruvate + erythrose-4P => chorismate (module M00022, complete in this genome)
1) Phosphoenolpyruvate + D-Erythrose 4-phosphate => 2-Dehydro-3-deoxy-D-arabino-heptonate 7-phosphate. Phosphoenolpyruvate + D-Erythrose 4-phosphate + H2O <=> 2-Dehydro-3-deoxy-D-arabino-heptonate 7-phosphate + Orthophosphate (R01826, EC 2.5.1.54). Catalysed by 3-deoxy-7-phosphoheptulonate synthase: A7318_07545, A7318_07640, A7318_09795.
2) 2-Dehydro-3-deoxy-D-arabino-heptonate 7-phosphate => 3-Dehydroquinate. 2-Dehydro-3-deoxy-D-arabino-heptonate 7-phosphate <=> 3-Dehydroquinate + Orthophosphate (R03083, EC 4.2.3.4). Catalysed by 3-dehydroquinate synthase: A7318_01485.
3) 3-Dehydroquinate <=> 3-Dehydroshikimate. 3-Dehydroquinate <=> 3-Dehydroshikimate + H2O (R03084, EC 4.2.1.10). Catalysed by 3-dehydroquinate dehydratase II: A7318_01965, A7318_18105, A7318_24450.
4) 3-Dehydroshikimate <=> Shikimate. Shikimate + NADP+ <=> 3-Dehydroshikimate + NADPH + H+ (R02413, EC 1.1.1.25). Catalysed by shikimate dehydrogenase: A7318_09495, A7318_27510.
5) Shikimate => Shikimate 3-phosphate. ATP + Shikimate <=> ADP + Shikimate 3-phosphate (R02412, EC 2.7.1.71). Catalysed by shikimate kinase: A7318_01490.
6) Shikimate 3-phosphate <=> 5-O-(1-Carboxyvinyl)-3-phosphoshikimate. Phosphoenolpyruvate + Shikimate 3-phosphate <=> Orthophosphate + 5-O-(1-Carboxyvinyl)-3-phosphoshikimate (R03460, EC 2.5.1.19). Catalysed by 3-phosphoshikimate 1-carboxyvinyltransferase: A7318_10660; cyclohexadieny/prephenate dehydrogenase / 3-phosphoshikimate 1-carboxyvinyltransferase: A7318_07265.
7) 5-O-(1-Carboxyvinyl)-3-phosphoshikimate => Chorismate. 5-O-(1-Carboxyvinyl)-3-phosphoshikimate <=> Chorismate + Orthophosphate (R01714, EC 4.2.3.5). Catalysed by chorismate synthase: A7318_18445.

Tryptophan biosynthesis, chorismate => tryptophan (module M00023, complete in this genome)
1) Chorismate => Anthranilate. Chorismate + Ammonia <=> Anthranilate + Pyruvate + H2O (R00985, EC 4.1.3.27). Catalysed by anthranilate synthase component I: A7318_24555; anthranilate synthase component II: A7318_24550. Alternatively: Chorismate + L-Glutamine <=> Anthranilate + Pyruvate + L-Glutamate (R00986, EC 4.1.3.27). Catalysed by anthranilate synthase component I: A7318_24555; anthranilate synthase component II: A7318_24550.
2) Anthranilate <=> N-(5-Phospho-D-ribosyl)anthranilate. N-(5-Phospho-D-ribosyl)anthranilate + Diphosphate <=> Anthranilate + 5-Phospho-alpha-D-ribose 1-diphosphate (R01073, EC 2.4.2.18). Catalysed by anthranilate phosphoribosyltransferase: A7318_24545.
3) N-(5-Phospho-D-ribosyl)anthranilate <=> 1-(2-Carboxyphenylamino)-1-deoxy-D-ribulose 5-phosphate (R03509, EC 5.3.1.24). Catalysed by phosphoribosylanthranilate isomerase: A7318_17735.
4) 1-(2-Carboxyphenylamino)-1-deoxy-D-ribulose 5-phosphate <=> Indoleglycerol phosphate. 1-(2-Carboxyphenylamino)-1-deoxy-D-ribulose 5-phosphate <=> Indoleglycerol phosphate + CO2 + H2O (R03508, EC 4.1.1.48). Catalysed by indole-3-glycerol phosphate synthase: trpC (A7318_24540).
5) Indoleglycerol phosphate <=> L-Tryptophan. L-Serine + Indoleglycerol phosphate <=> L-Tryptophan + D-Glyceraldehyde 3-phosphate + H2O (R02722, EC 4.2.1.20). Catalysed by tryptophan synthase alpha chain: A7318_27565; tryptophan synthase beta chain: A7318_27570.

Phenylalanine biosynthesis, chorismate => phenylpyruvate => phenylalanine (module M00024, complete in this genome)
1) Chorismate <=> Prephenate (R01715, EC 5.4.99.5). Catalysed by chorismate mutase: A7318_01015; chorismate mutase / prephenate dehydratase: A7318_07255.
2) Prephenate => Phenylpyruvate. Prephenate <=> Phenylpyruvate + H2O + CO2 (R01373, EC 4.2.1.51, 4.2.1.91). Catalysed by cyclohexadienyl dehydratase: A7318_06720; chorismate mutase / prephenate dehydratase: A7318_07255.
3) Phenylpyruvate <=> L-Phenylalanine. L-Phenylalanine + 2-Oxoglutarate <=> Phenylpyruvate + L-Glutamate (R00694, EC 2.6.1.1, 2.6.1.57, 2.6.1.9). Catalysed by aspartate aminotransferase: A7318_19025; histidinol-phosphate aminotransferase: A7318_03860, A7318_07260, A7318_21680; aromatic-amino-acid transaminase: A7318_17870.

Tyrosine biosynthesis, chorismate => arogenate => tyrosine (module M00040, complete in this genome)
1) Chorismate <=> Prephenate. Reaction R01715 (A7318_01015, A7318_07255), as in step 1 of module M00024.
2) Prephenate => L-Arogenate. Oxaloacetate + L-Arogenate <=> L-Aspartate + Prephenate (R01731, EC 2.6.1.57). Catalysed by aromatic-amino-acid transaminase: A7318_17870.
3) L-Arogenate => L-Tyrosine. L-Arogenate + NAD+ <=> L-Tyrosine + CO2 + NADH + H+ (R00732, EC 1.3.1.43). Catalysed by cyclohexadieny/prephenate dehydrogenase / 3-phosphoshikimate 1-carboxyvinyltransferase: A7318_07265.

Tyrosine biosynthesis, chorismate => HPP => tyrosine (module M00025, partly present)
1) Chorismate <=> Prephenate. Reaction R01715 (A7318_01015, A7318_07255), as in step 1 of module M00024.
2) Prephenate <=> 3-(4-Hydroxyphenyl)pyruvate. Prephenate + NAD+ <=> 3-(4-Hydroxyphenyl)pyruvate + CO2 + NADH + H+ (R01728, EC 1.3.1.12). Catalysed by cyclohexadieny/prephenate dehydrogenase / 3-phosphoshikimate 1-carboxyvinyltransferase: A7318_07265.
3) 3-(4-Hydroxyphenyl)pyruvate <=> L-Tyrosine. L-Tyrosine + 2-Oxoglutarate <=> 3-(4-Hydroxyphenyl)pyruvate + L-Glutamate (R00734, EC 2.6.1.1, 2.6.1.57, 2.6.1.9). Catalysed by aspartate aminotransferase: A7318_19025; histidinol-phosphate aminotransferase: A7318_03860, A7318_07260, A7318_21680; aromatic-amino-acid transaminase: A7318_17870.

Further reactions
- L-Arogenate => L-Phenylalanine. L-Arogenate <=> L-Phenylalanine + H2O + CO2 (R00691, EC 4.2.1.51, 4.2.1.91). Catalysed by cyclohexadienyl dehydratase: A7318_06720; chorismate mutase / prephenate dehydratase: A7318_07255.
- 3-Dehydroshikimate => 3,4-Dihydroxybenzoate. 3-Dehydroshikimate <=> 3,4-Dihydroxybenzoate + H2O (R01627, EC 4.2.1.118). Catalysed by 3-dehydroshikimate dehydratase: A7318_24435.
- Shikimate <=> 3-Dehydroshikimate. Shikimate + PQQ <=> 3-Dehydroshikimate + PQQH2 (R02415, EC 1.1.5.8). Catalysed by quinate dehydrogenase (quinone): A7318_09980.
- Shikimate <=> 3-Dehydroshikimate. Shikimate + NAD+ <=> 3-Dehydroshikimate + NADH + H+ (R06847, EC 1.1.1.24). Catalysed by quinate/shikimate dehydrogenase (NAD+): A7318_24445.
- Indoleglycerol phosphate <=> Indole. Indoleglycerol phosphate <=> Indole + D-Glyceraldehyde 3-phosphate (R02340, EC 4.2.1.20). Catalysed by tryptophan synthase alpha chain: A7318_27565; tryptophan synthase beta chain: A7318_27570.
- Indole => L-Tryptophan. L-Serine + Indole <=> L-Tryptophan + H2O (R00674, EC 4.2.1.20). Catalysed by tryptophan synthase alpha chain: A7318_27565; tryptophan synthase beta chain: A7318_27570.
- L-Phenylalanine => L-Tyrosine. Tetrahydrobiopterin + L-Phenylalanine + Oxygen <=> Dihydrobiopterin + L-Tyrosine + H2O (R01795, EC 1.14.16.1). Catalysed by phenylalanine-4-hydroxylase: A7318_19015.
- Quinate <=> 3-Dehydroquinate. Quinate + NAD+ <=> 3-Dehydroquinate + NADH + H+ (R01872, EC 1.1.1.24). Catalysed by quinate/shikimate dehydrogenase (NAD+): A7318_24445.
- Quinate <=> 3-Dehydroquinate. Quinate + PQQ <=> PQQH2 + 3-Dehydroquinate (R01873, EC 1.1.5.8). Catalysed by quinate dehydrogenase (quinone): A7318_09980.

Modules complete in this genome
- Shikimate pathway, phosphoenolpyruvate + erythrose-4P => chorismate (M00022)
- Tryptophan biosynthesis, chorismate => tryptophan (M00023)
- Phenylalanine biosynthesis, chorismate => phenylpyruvate => phenylalanine (M00024)
- Tyrosine biosynthesis, chorismate => arogenate => tyrosine (M00040)
